Pathway: Naphthalene degradation - Aminobacterium sp. MB27-C1
KEGG pathway amiz00626
Organism: Aminobacterium sp. MB27-C1 (Prokaryotes > Bacteria > Synergistota > Aminobacterium)
The steps and any description are KEGG's general ones. This genome's genes are matched to them by orthology.
Class: Metabolism > Xenobiotics biodegradation and metabolism

Reactions
  1-Hydroxymethylnaphthalene => 1-Naphthaldehyde. 1-Hydroxymethylnaphthalene + NAD+ <=> 1-Naphthaldehyde + NADH + H+ (R06917, EC 1.1.1.1). Catalysed by alcohol dehydrogenase: RBH88_01535.
  (2-Naphthyl)methanol => 2-Naphthaldehyde. (2-Naphthyl)methanol + NAD+ <=> 2-Naphthaldehyde + NADH + H+ (R06927, EC 1.1.1.1). Catalysed by alcohol dehydrogenase: RBH88_01535.
